Biotin biosynthesis in Desulfoprunum benzoelyticum

Class: Cofactor biosynthesis. Proteins placed by automatic annotation (unreviewed entries).

Sub-pathway: biotin from 7,8-diaminononanoate
Step 2 of 2: biotin synthase (EC 2.8.1.6). Genes: bioB (HNQ81_001298, A0A840UMT0)
  (4R,5S)-dethiobiotin + (sulfur carrier)-SH + 2 reduced [2Fe-2S]-[ferredoxin] + 2 S-adenosyl-L-methionine = (sulfur carrier)-H + biotin + 2 5'-deoxyadenosine + 2 L-methionine + 2 oxidized [2Fe-2S]-[ferredoxin] [RHEA:22060]
